Regulon: AA42G00001 targets
Species: Aethionema arabicum
Database: PlantRegMap
Method: promoter scan with the factor's binding motif, no further support

Genes with the motif in their promoter (438):
AA44G00499 AA53G00839 AA20G00038 AA26G00323 AA271G00007 AA93G00248 AA39G00656 AA6G00282 AA25G00048 AA21G00325 AA61G00690 AA37G00127 AA6G00217 AA53G01165 AA61G00496 AA16G00088 AA44G00650 AA76G00010 AA53G00602 AA13G00083 AA46G00094 AA93G00140 AA53G00896 AA65G00346 AA40G00113
AA13G00145 AA39G00026 AA1079G00001 AA32G00723 AA144G00003 AA40G00551 AA26G00685 AA54G00164 AA49G00043 AA19G00081 AA16G00119 AA87G00201 AA33G00092 AA33G00139 AA32G00935 AA49G00038 AA7G00068 AA44G00489 AA22G00062 AA118G00023 AA93G00266 AA31G00853 AA21G00181 AA369G00004 AA123G00073
AA19G00476 AA93G00081 AA48G00032 AA48G00039 AA37G00153 AA105G00030 AA40G00566 AA32G00175 AA19G00429 AA26G00230 AA32G00077 AA4G00043 AA39G00418 AA19G00165 AA491G00001 AA52G00020 AA13G00137 AA19G00310 AA224G00008 AA154G00011 AA31G00609 AA53G01102 AA81G00018 AA6G00269 AA162G00003
AA12G00047 AA102G00288 AA21G00408 AA3G00105 AA32G00114 AA10G00492 AA26G00027 AA570G00001 AA11G00025 AA5G00053 AA8G00120 AA26G00320 AA49G00019 AA167G00008 AA20G00041 AA39G00094 AA32G00253 AA53G00707 AA25G00030 AA190G00006 AA6G00246 AA8G00253 AA394G00014 AA96G00062 AA386G00002
AA39G00391 AA62G00003 AA32G01057 AA39G00283 AA128G00012 AA57G00216 AA19G00177 AA18G00029 AA22G00092 AA171G00004 AA54G00142 AA6G00164 AA136G00011 AA2236G00001 AA39G00443 AA21G00253 AA23G00020 AA5G00181 AA40G00552 AA62G00010 AA1024G00002 AA44G00072 AA15G00062 AA53G00601 AA79G00011
AA54G00170 AA710G00002 AA8G00334 AA29G00041 AA8G00021 AA28G00017 AA118G00030 AA39G00209 AA130G00008 AA44G00584 AA4G00327 AA31G00266 AA54G00166 AA272G00001 AA65G00215 AA1628G00001 AA40G00211 AA44G00280 AA4G00185 AA16G00094 AA5G00090 AA30G00143 AA8G00121 AA3G00039 AA42G00032
AA7G00096 AA6G00263 AA43G00014 AA39G00463 AA31G00746 AA985G00002 AA361G00003 AA3G00227 AA26G00535 AA11G00032 AA29G00095 AA1G00056 AA136G00012 AA31G00246 AA42G00046 AA61G00226 AA61G00342 AA53G00910 AA7G00079 AA4G00002 AA40G00605 AA46G00032 AA606G00004 AA31G00789 AA31G00311
AA44G00185 AA61G00350 AA90G00014 AA31G00375 AA54G00047 AA198G00035 AA8G00179 AA21G00143 AA20G00099 AA90G00048 AA15G00166 AA89G00013 AA12G00059 AA18G00050 AA102G00212 AA87G00323 AA54G00191 AA32G00009 AA32G00252 AA93G00045 AA447G00001 AA265G00002 AA53G00863 AA60G00151 AA60G00040
AA140G00001 AA53G00576 AA61G00552 AA31G00699 AA54G00163 AA90G00041 AA237G00004 AA87G00197 AA32G00092 AA61G00451 AA32G00299 AA31G00192 AA44G00140 AA121G00013 AA80G00002 AA394G00008 AA87G00207 AA100G00010 AA60G00282 AA54G00312 AA15G00099 AA102G00058 AA888G00001 AA53G00207 AA210G00010
AA20G00065 AA23G00074 AA89G00057 AA3G00003 AA310G00003 AA61G00551 AA14G00047 AA30G00338 AA2G00208 AA90G00049 AA21G00124 AA31G00403 AA32G01238 AA89G00032 AA31G00306 AA447G00002 AA32G00447 AA29G00063 AA32G00183 AA3G00166 AA32G00325 AA41G00027 AA32G01085 AA5G00208 AA40G00630
AA16G00097 AA21G00153 AA10G00187 AA8G00347 AA10G00056 AA166G00008 AA279G00008 AA39G00668 AA1G00145 AA43G00082 AA65G00083 AA66G00016 AA31G00048 AA123G00097 AA819G00003 AA41G00013 AA16G00046 AA81G00024 AA10G00473 AA4G00268 AA85G00008 AA39G00462 AA18G00111 AA89G00027 AA42G00059
AA114G00011 AA42G00014 AA53G01391 AA21G00149 AA6G00303 AA107G00005 AA61G00633 AA44G00336 AA446G00001 AA21G00351 AA82G00009 AA53G00237 AA16G00102 AA54G00192 AA93G00249 AA44G00211 AA114G00008 AA246G00005 AA27G00215 AA32G00093 AA39G00307 AA93G00254 AA87G00186 AA62G00052 AA30G00001
AA62G00051 AA2G00082 AA21G00225 AA12G00027 AA36G00058 AA53G01250 AA15G00306 AA168G00007 AA97G00017 AA118G00068 AA547G00002 AA40G00588 AA32G00248 AA26G00188 AA19G00204 AA87G00379 AA102G00110 AA26G00078 AA93G00075 AA31G00882 AA65G00004 AA2G00196 AA65G00074 AA40G00502 AA163G00007
AA462G00002 AA57G00144 AA46G00014 AA30G00170 AA62G00008 AA60G00109 AA39G00356 AA6G00274 AA44G00279 AA14G00048 AA53G00622 AA34G00006 AA12G00075 AA40G00237 AA168G00019 AA44G00615 AA18G00233 AA31G00571 AA56G00046 AA103G00011 AA40G00322 AA57G00505 AA11G00098 AA99G00012 AA93G00274
AA39G00028 AA40G00043 AA32G01055 AA89G00005 AA625G00003 AA16G00098 AA53G00392 AA2019G00001 AA30G00339 AA161G00012 AA43G00095 AA82G00023 AA10G00016 AA40G00238 AA40G00434 AA30G00051 AA20G00081 AA61G00452 AA1G00098 AA168G00005 AA23G00102 AA31G00015 AA98G00015 AA57G00448 AA311G00006
AA26G00604 AA8G00020 AA53G00248 AA44G00064 AA47G00009 AA57G00506 AA54G00232 AA2G00097 AA57G00017 AA1G00103 AA21G00548 AA1G00156 AA200G00003 AA61G00259 AA150G00007 AA41G00060 AA33G00349 AA3G00222 AA5G00197 AA9G00082 AA39G00671 AA10G00390 AA57G00040 AA231G00010 AA230G00002
AA9G00087 AA7G00042 AA21G00344 AA87G00384 AA21G00401 AA26G00336 AA8G00227 AA37G00021 AA12G00011 AA53G00255 AA200G00007 AA245G00011 AA53G00569 AA98G00016 AA54G00165 AA59G00017 AA87G00380 AA32G00684 AA31G00570 AA44G00589 AA44G00030 AA68G00017 AA6G00302 AA19G00164 AA75G00024
AA248G00001 AA6G00275 AA1755G00001 AA1028G00002 AA10G00012 AA18G00114 AA18G00138 AA10G00360 AA4G00144 AA40G00208 AA16G00022 AA19G00340 AA37G00013
